# Cytoskeleton organisation > microfilament network > actin polymerisation > SCAR/WAVE ARP2/3-activating complex

Organism: Oryza alta
Source: MapMan bin assignment (PLAZA 5.0)

Cytoskeleton organisation > microfilament network > actin polymerisation > SCAR/WAVE ARP2/3-activating complex > component PIROGI (2):
- GWHGAZTO000461
- GWHGAZTO022088

Cytoskeleton organisation > microfilament network > actin polymerisation > SCAR/WAVE ARP2/3-activating complex > component NAP1 (2):
- GWHGAZTO049615
- GWHGAZTO096195

Cytoskeleton organisation > microfilament network > actin polymerisation > SCAR/WAVE ARP2/3-activating complex > component BRK1 (2):
GWHGAZTO021558, GWHGAZTO073181

Cytoskeleton organisation > microfilament network > actin polymerisation > SCAR/WAVE ARP2/3-activating complex > component SCAR (8):
GWHGAZTO002005, GWHGAZTO023578, GWHGAZTO027322, GWHGAZTO040683, GWHGAZTO053798, GWHGAZTO077203, GWHGAZTO081328, GWHGAZTO093173

Cytoskeleton organisation > microfilament network > actin polymerisation > SCAR/WAVE ARP2/3-activating complex > component ABIL (10):
GWHGAZTO055718, GWHGAZTO040423, GWHGAZTO036415, GWHGAZTO005182, GWHGAZTO003914, GWHGAZTO057519, GWHGAZTO056259, GWHGAZTO054101, GWHGAZTO003345, GWHGAZTO085310

Identifier: 20.2.2.2
Parent bin: Cytoskeleton organisation > microfilament network > actin polymerisation
Child terms with annotated genes: Cytoskeleton organisation > microfilament network > actin polymerisation > SCAR/WAVE ARP2/3-activating complex > component PIROGI (2); Cytoskeleton organisation > microfilament network > actin polymerisation > SCAR/WAVE ARP2/3-activating complex > component NAP1 (2); Cytoskeleton organisation > microfilament network > actin polymerisation > SCAR/WAVE ARP2/3-activating complex > component BRK1 (2); Cytoskeleton organisation > microfilament network > actin polymerisation > SCAR/WAVE ARP2/3-activating complex > component SCAR (8); Cytoskeleton organisation > microfilament network > actin polymerisation > SCAR/WAVE ARP2/3-activating complex > component ABIL (10)
